# Biosynthesis of various plant secondary metabolites - Caballeronia sp. SBC2
KEGG pathway caba00999
Organism: Caballeronia sp. SBC2 (Prokaryotes > Bacteria > Betaproteobacteria > Caballeronia)
The steps and any description are KEGG's general ones. This genome's genes are matched to them by orthology.
Class: Metabolism > Biosynthesis of other secondary metabolites

## Reactions
L-Methionine => S-Adenosyl-L-methionine. Orthophosphate + Diphosphate + S-Adenosyl-L-methionine <=> ATP + L-Methionine + H2O (R00177, EC 2.5.1.6). Catalysed by S-adenosylmethionine synthetase: metK (SBC2_00870), SBC2_23950.
cis-beta-D-Glucosyl-2-hydroxycinnamate => cis-2-Hydroxycinnamate. cis-beta-D-Glucosyl-2-hydroxycinnamate + H2O <=> cis-2-Hydroxycinnamate + D-Glucose (R04998, EC 3.2.1.21). Catalysed by beta-glucosidase: SBC2_19590, bglA (SBC2_69840).
3-Dehydroshikimate => 3,5-Dehydroshikimate. 3-Dehydroshikimate + NADP+ <=> 3,5-Dehydroshikimate + NADPH + H+ (R12885, EC 1.1.1.25). Catalysed by shikimate dehydrogenase: aroE_1 (SBC2_30400).
